GMP biosynthesis in Terribacillus halophilus

Class: Purine metabolism. Proteins placed by automatic annotation (unreviewed entries).

Sub-pathway: GMP from XMP (L-Gln route)
Step 1 of 1: GMP synthase (glutamine-hydrolyzing) (EC 6.3.5.2). Genes: guaA (SAMN05421663_105243, A0A1G6QW13)
  XMP + L-glutamine + ATP + H2O = GMP + L-glutamate + AMP + diphosphate + 2 H(+) [RHEA:11680]
